EMBL GEMs Bacillus sporothermodurans B4102: Transport, Outer Membrane Porin
Organism: Bacillus sporothermodurans B4102
76 reactions and 3 genes.
The model file names no subsystems; reactions are grouped by the subsystem or pathway that their identifiers have in BiGG, VMH, KEGG or MetaCyc, so a group may be only a fragment of its pathway.

- 2',3'-Cyclic AMP [extracellular space] <=> 2',3'-Cyclic AMP [periplasm]. 23cAMP transport via diffusion (extracellular to periplasm), no gene assigned.
- 2',3'-Cyclic CMP [extracellular space] <=> 2',3'-Cyclic CMP [periplasm]. 23cCMP transport via diffusion (extracellular to periplasm), no gene assigned.
- 2',3'-Cyclic GMP [extracellular space] <=> 2',3'-Cyclic GMP [periplasm]. 23cGMP transport via diffusion (extracellular to periplasm), no gene assigned.
- 2',3'-Cyclic UMP [extracellular space] <=> 2',3'-Cyclic UMP [periplasm]. 23cUMP transport via diffusion (extracellular to periplasm), no gene assigned.
- L-alanine-D-glutamate-meso-2,6-diaminoheptanedioate-D-alanine [extracellular space] <=> L-alanine-D-glutamate-meso-2,6-diaminoheptanedioate-D-alanine [periplasm]. LalaDgluMdapDala (pentapeptide) transport via diffusion (extracellular to periplasm), no gene assigned.
- N-Acetyl-D-glucosamine [extracellular space] <=> N-Acetyl-D-glucosamine [periplasm]. N-Acetyl-D-glucosamine transport via diffusion (extracellular to periplasm), no gene assigned.
- Acetate [extracellular space] <=> Acetate [periplasm]. Acetate transport via diffusion (extracellular to periplasm), encoded by motB.
- L-Alanine [extracellular space] <=> L-Alanine [periplasm]. L-alanine transport via diffusion (extracellular to periplasm), no gene assigned.
- N-Acetyl-D-glucosamine(anhydrous)N-Acetylmuramic acid [extracellular space] <=> N-Acetyl-D-glucosamine(anhydrous)N-Acetylmuramic acid [periplasm]. GlcNAc-anhMurNAc transport via diffusion (extracellular to periplasm), no gene assigned.
- L-Aspartate [extracellular space] <=> L-Aspartate [periplasm]. L-aspartate transport via diffusion (extracellular to periplasm), no gene assigned.
- Beta-Alanine [extracellular space] <=> Beta-Alanine [periplasm]. Beta-alanine transport via diffusion (extracellular to periplasm), no gene assigned.
- Butyrate (n-C4:0) [extracellular space] <=> Butyrate (n-C4:0) [periplasm]. Butyrate transport via diffusion (extracellular to periplasm), encoded by motB.
- Calcium [extracellular space] <=> Calcium [periplasm]. Calcium (Ca+2) transport via diffusion (extracellular to periplasm) (EC 3.6.3.8), encoded by motB.
- Cadmium [extracellular space] <=> Cadmium [periplasm]. Cadmium (Cd+2) transport via diffusion (extracellular to periplasm), encoded by motB.
- Chloride [extracellular space] <=> Chloride [periplasm]. Chloride (Cl-1) transport via diffusion (extracellular to periplasm), encoded by motB.
- CO2 [extracellular space] <=> CO2 [periplasm]. CO2 transport via diffusion (extracellular to periplasm), encoded by motB.
- Co2+ [extracellular space] <=> Co2+ [periplasm]. Cobalt (Co+2) transport via diffusion (extracellular to periplasm), encoded by motB.
- L-Carnitine [extracellular space] <=> L-Carnitine [periplasm]. L-carnitine transport via diffusion (extracellular to periplasm), no gene assigned.
- Cu2+ [extracellular space] <=> Cu2+ [periplasm]. Copper (Cu+2) transport via diffusion (extracellular to periplasm), encoded by motB.
- Cu+ [extracellular space] <=> Cu+ [periplasm]. Copper (Cu+1) transport via diffusion (extracellular to periplasm), encoded by motB.
- L-Cysteine [extracellular space] <=> L-Cysteine [periplasm]. L-cysteine transport via diffusion (extracellular to periplasm), no gene assigned.
- D Arabinose [extracellular space] <=> D Arabinose [periplasm]. D-arabinose transport via diffusion (extracellular to periplasm), encoded by WP_066227938.1.
- Decanoate (n-C10:0) [extracellular space] <=> Decanoate (n-C10:0) [periplasm]. Decanoate transport via diffusion (extracellular to periplasm), no gene assigned.
- D-Serine [extracellular space] <=> D-Serine [periplasm]. D-serine transport via diffusion (extracellular to periplasm), no gene assigned.
- Ethanesulfonate [extracellular space] <=> Ethanesulfonate [periplasm]. Ethanesulfonate transport via diffusion (extracellular to periplasm), encoded by motB.
- Ethanol [extracellular space] <=> Ethanol [periplasm]. Ethanol transport via diffusion (extracellular to periplasm), encoded by motB.
- Fe2+ [extracellular space] <=> Fe2+ [periplasm]. Iron (II) transport via diffusion (extracellular to periplasm), encoded by motB.
- Fe3+ [extracellular space] <=> Fe3+ [periplasm]. Iron (III) transport via diffusion (extracellular to periplasm), encoded by motB.
- Formate [extracellular space] <=> Formate [periplasm]. Formate transport via diffusion (extracellular to periplasm), encoded by motB.
- D-Fructose [extracellular space] <=> D-Fructose [periplasm]. D-fructose transport via diffusion (extracellular to periplasm), no gene assigned.
- Sn-Glycero-3-phosphoethanolamine [extracellular space] <=> Sn-Glycero-3-phosphoethanolamine [periplasm]. Glycero-3-phosphoethanolamine transport via diffusion (extracellular to periplasm), no gene assigned.
- D-Galactose [extracellular space] <=> D-Galactose [periplasm]. D-galactose transport via diffusion (extracellular to periplasm), no gene assigned.
- D-Glucuronate [extracellular space] <=> D-Glucuronate [periplasm]. D-glucuronat transport via diffusion (extracellular to periplasm), encoded by motB.
- Glycine betaine [extracellular space] <=> Glycine betaine [periplasm]. Glycine betaine transport via diffusion (extracellular to periplasm), no gene assigned.
- Glycerol 3-phosphate [extracellular space] <=> Glycerol 3-phosphate [periplasm]. Glycerol-3-phosphate transport via diffusion (extracellular to periplasm), no gene assigned.
- Glycerol [extracellular space] <=> Glycerol [periplasm]. Glycerol transport via diffusion (extracellular to periplasm), encoded by motB.
- Glycine [extracellular space] <=> Glycine [periplasm]. Glycine transport via diffusion (extracellular to periplasm), no gene assigned.
- Guanosine [extracellular space] <=> Guanosine [periplasm]. Guanosine transport via diffusion (extracellular to periplasm), no gene assigned.
- H2O [extracellular space] <=> H2O [periplasm]. H2O transport via diffusion (extracellular to periplasm), encoded by motB (can also be spontaneous).
- H2 [extracellular space] <=> H2 [periplasm]. Hydrogen transport via diffusion (extracellular to periplasm), encoded by motB.
- Hg2+ [extracellular space] <=> Hg2+ [periplasm]. Mercury (Hg+2) transport via diffusion (extracellular to periplasm), no gene assigned.
- H+ [extracellular space] <=> H+ [periplasm]. Proton transport via diffusion (extracellular to periplasm), encoded by motB.
- Hypoxanthine [extracellular space] <=> Hypoxanthine [periplasm]. Hypoxanthine transport via diffusion (extracellular to periplasm), encoded by motB.
- L-Isoleucine [extracellular space] <=> L-Isoleucine [periplasm]. L-isoleucine transport via diffusion (extracellular to periplasm), encoded by motB.
- Isethionic acid [extracellular space] <=> Isethionic acid [periplasm]. Isethionate transport via diffusion (extracellular to periplasm), encoded by motB.
- L-alanine-L-glutamate [extracellular space] <=> L-alanine-L-glutamate [periplasm]. L-alanyl-L-glutamate transport via diffusion (extracellular to periplasm), no gene assigned.
- L-Leucine [extracellular space] <=> L-Leucine [periplasm]. L-leucine transport via diffusion (extracellular to periplasm), encoded by motB.
- L-Lysine [extracellular space] <=> L-Lysine [periplasm]. L-lysine transport via diffusion (extracellular to periplasm), encoded by motB.
- Melibiose [extracellular space] <=> Melibiose [periplasm]. Melibiose transport via diffusion (extracellular to periplasm), no gene assigned.
- Methanol [extracellular space] <=> Methanol [periplasm]. Methanol transport via diffusion (extracellular to periplasm), encoded by motB.
- Magnesium [extracellular space] <=> Magnesium [periplasm]. Magnesium (Mg+2) transport via diffusion (extracellular to periplasm), encoded by motB.
- D-Mannitol [extracellular space] <=> D-Mannitol [periplasm]. Mannitol transport via diffusion (extracellular to periplasm), no gene assigned.
- Molybdate [extracellular space] <=> Molybdate [periplasm]. Molybdate transport via diffusion (extracellular to periplasm), encoded by motB.
- Methanesulfonate [extracellular space] <=> Methanesulfonate [periplasm]. Methanesulfonate transport via diffusion (extracellular to periplasm), encoded by motB.
- Sodium [extracellular space] <=> Sodium [periplasm]. Sodium transport via diffusion (extracellular to periplasm), encoded by motB.
- Ammonium [extracellular space] <=> Ammonium [periplasm]. Ammonia transport via diffusion (extracellular to periplasm), encoded by motB (can also be spontaneous).
- Nickel [extracellular space] <=> Nickel [periplasm]. Nickel transport via diffusion (extracellular to periplasm), encoded by motB.
- Nitrite [extracellular space] <=> Nitrite [periplasm]. Nitrite transport via diffusion (extracellular to periplasm), encoded by motB.
- Nitrate [extracellular space] <=> Nitrate [periplasm]. Nitrate transport via diffusion (extracellular to periplasm), encoded by motB.
- Octanoate (n-C8:0) [extracellular space] <=> Octanoate (n-C8:0) [periplasm]. Octanoate transport via diffusion (extracellular to periplasm), no gene assigned.
- Phosphate [extracellular space] <=> Phosphate [periplasm]. Phosphate transport via diffusion (extracellular to periplasm), encoded by motB.
- (R)-Pantothenate [extracellular space] <=> (R)-Pantothenate [periplasm]. Pantothenate transport via diffusion (extracellular to periplasm), no gene assigned.
- Propionate (n-C3:0) [extracellular space] <=> Propionate (n-C3:0) [periplasm]. Propionate transport via diffusion, encoded by motB.
- Putrescine [extracellular space] <=> Putrescine [periplasm]. Putrescine transport via diffusion (extracellular to periplasm), no gene assigned.
- Pyruvate [extracellular space] <=> Pyruvate [periplasm]. Pyruvate transport via diffusion (extracellular to periplasm), encoded by motB.
- Raffinose [extracellular space] <=> Raffinose [periplasm]. Raffinose transport transport via diffusion extracellular to periplasm, encoded by WP_066227938.1.
- L-Serine [extracellular space] <=> L-Serine [periplasm]. L-serine transport via diffusion (extracellular to periplasm), no gene assigned.
- Shikimate [extracellular space] <=> Shikimate [periplasm]. Shikimate transport via diffusion (extracellular to periplasm), no gene assigned.
- Sulfate [extracellular space] <=> Sulfate [periplasm]. Sulfate transport via diffusion (extracellular to periplasm), encoded by motB.
- Sucrose [extracellular space] <=> Sucrose [periplasm]. Sucrose transport transport via diffusion (extracellular to periplasm), no gene assigned.
- Sucrose [periplasm] => Sucrose [cytosol]. Sucrose transport via permease, encoded by B5V89_RS00685.
- Taurine [extracellular space] <=> Taurine [periplasm]. Taurine transport via diffusion (extracellular to periplasm), encoded by motB.
- L-Threonine [extracellular space] <=> L-Threonine [periplasm]. L-threonine transport via diffusion (extracellular to periplasm), no gene assigned.
- Trehalose [extracellular space] <=> Trehalose [periplasm]. Trehalose transport via diffusion (extracellular to periplasm), no gene assigned.
- L-Valine [extracellular space] <=> L-Valine [periplasm]. L-valine transport via diffusion (extracellular to periplasm), encoded by motB.
- Zinc [extracellular space] <=> Zinc [periplasm]. Zinc (Zn+2) transport via diffusion (extracellular to periplasm), encoded by motB.

Genes: motB, WP_066227938.1, B5V89_RS00685